A KEGG organism pathway
Organism: Myotis davidii (David's myotis) (Eukaryotes > Animals > Mammals > Chiroptera)
Projected from a reference pathway through KEGG orthologs, so not all of it need apply to this organism.

## Interactions and regulation (reference wiring, genes placed by orthology)
  107184444 [TRAV]/102759035 [TRBV] binds ZAP70.
  ZAP70 activates LAT by phosphorylation.
  LAT activates PLCG1.
  PRKCQ activates CARD10/CARD11/CARD14 by phosphorylation.
  IL1B activates IL1R1.
  IL1R1 activates the complex of IRAK1/IRAK4 + MYD88 + TRAF6.
  The complex of IRAK1/IRAK4 + MYD88 + TRAF6 activates the complex of TAB1/TAB2/TAB3 + MAP3K7.
  102754308 [IGH]/107181583 [IGH]/107182802 [IGH] binds SYK.
  SYK activates BTK by phosphorylation.
  The complex of BTK + BLNK activates PLCG2.
  PRKCB activates CARD10/CARD11/CARD14 by phosphorylation.
  TNF activates TNFRSF1A.
  TNFRSF1A activates the complex of TRAF2/TRAF5 + RIPK1 + TRADD.
  The complex of TRAF2/TRAF5 + RIPK1 + TRADD activates the complex of TAB1/TAB2/TAB3 + MAP3K7.
  102759752 [EDA] activates EDAR.
  EDAR binds EDARADD.
  EDARADD binds TRAF6.
  TRAF6 activates the complex of TAB1/TAB2/TAB3 + MAP3K7.
  102759752 [EDA] activates EDA2R.
  EDA2R binds the complex of TRAF3 + TRAF6.
  The complex of TRAF3 + TRAF6 activates the complex of TAB1/TAB2/TAB3 + MAP3K7.
  BIRC2/BIRC3 ubiquitinates RIPK1.
  CYLD inhibits TRAF6.
  MAP3K7 activates IKBKB by phosphorylation.
  IKBKB phosphorylates NFKBIA.
  NFKBIA dissociates from the complex of NFKB1 + RELA.
  The complex of NFKB1 + RELA induces expression of BIRC2/BIRC3, XIAP, BCL2L1, BCL2, GADD45B/GADD45A/GADD45G, TRAF1/TRAF2, NFKB2, CXCL8, IL1B, TNF, TNFAIP3, NFKBIA, PTGS2, 102760182 [CXCL1_2_3] and VCAM1.
  NFKB1 induces expression of CFLAR.
  CD14 activates TLR4.
  TLR4 activates the complex of TIRAP/102767941 [TIRAP] + MYD88 and the complex of TICAM2 + TICAM1.
  The complex of TICAM2 + TICAM1 activates the complex of RIPK1 + TRAF6.
  The complex of RIPK1 + TRAF6 activates the complex of TAB1/TAB2/TAB3 + MAP3K7.
  The complex of TIRAP/102767941 [TIRAP] + MYD88 activates the complex of IRAK1/IRAK4 + TRAF6.
  The complex of IRAK1/IRAK4 + TRAF6 activates the complex of TAB1/TAB2/TAB3 + MAP3K7.
  TRIM25 ubiquitinates RIGI.
  RIGI activates TRAF2/TRAF6.
  TRAF2/TRAF6 activates the complex of TAB1/TAB2/TAB3 + MAP3K7.
  PPP1R13L inhibits RELA.
  CD40LG activates CD40.
  CD40 binds TRAF6 and the complex of TRAF2 + TRAF3.
  The complex of TRAF2 + TRAF3 activates MAP3K14.
  MAP3K14 activates CHUK by phosphorylation.
  CHUK activates NFKB2 by phosphorylation.
  BIRC2/BIRC3 ubiquitinates TRAF3.
  CSNK2A1/CSNK2A2/CSNK2B phosphorylates NFKBIA.
  NFKBIA dissociates from the complex of NFKB1 + RELA.
  The complex of NFKB1 + RELA induces expression of BCL2L1.
  NFKBIA dissociates from the complex of NFKB1 + RELA.
  The complex of NFKB1 + RELA induces expression of PLAU and BCL2L1.
  TNFSF11 activates TNFRSF11A.
  TNFRSF11A binds the complex of TRAF6 + TRAF2.
  The complex of TRAF6 + TRAF2 activates MAP3K14 and the complex of TAB1/TAB2/TAB3 + MAP3K7.
  The complex of LTA + LTB activates LTBR.
  LTBR binds the complex of TRAF2 + TRAF5 and the complex of TRAF2 + TRAF3.
  The complex of TRAF2 + TRAF5 activates MAP3K14.
  MAP3K14 activates the complex of TAB1/TAB2/TAB3 + MAP3K7.
  The complex of TRAF2 + TRAF3 activates MAP3K14.
  TNFSF14 activates LTBR.
  EDA2R binds the complex of TRAF3 + TRAF6.
  The complex of TRAF3 + TRAF6 activates MAP3K14.
  The complex of TRAF2 + TRAF3 activates MAP3K14 and BTK.
  BTK activates the complex of IKBKG + CHUK + IKBKB.
  The complex of RELB + NFKB2 induces expression of CCL13, CCL19, CCL21, CXCL12, TNFSF13B and ICAM1.

## Genes
  PLCG1 (102756475): phospholipase C gamma 1 [K01116; EC 3.1.4.11]
  PLAU (102757224): plasminogen activator, urokinase [K01348; EC 3.4.21.73]
  BCL2 (102769473): BCL2, apoptosis regulator [K02161]
  NFKB1 (102770715): nuclear factor kappa B subunit 1 [K02580]
  RIPK1 (102770973): receptor interacting serine/threonine kinase 1 [K02861; EC 2.7.11.1]
  CSNK2A1 (102758153): casein kinase 2 alpha 1 [K03097; EC 2.7.11.1]
  CSNK2A2 (102770316): casein kinase 2 alpha 2 [K03097; EC 2.7.11.1]
  CSNK2B (102761716): casein kinase 2 beta [K03115]
  TNF (102758774): tumor necrosis factor [K03156]
  LTB (107184513): lymphotoxin beta [K03157]
  TNFRSF1A (102768884): TNF receptor superfamily member 1A [K03158]
  LTBR (102768310): lymphotoxin beta receptor [K03159]
  CD40 (102764122): CD40 molecule [K03160]
  CD40LG (102762217): CD40 ligand [K03161]
  TRADD (102757347): TNFRSF1A associated via death domain [K03171]
  TRAF1 (102773676): TNF receptor-associated factor 1 [K03172]
  TRAF2 (102772361): TNF receptor associated factor 2 [K03173; EC 2.3.2.27]
  TRAF3 (102771530): TNF receptor associated factor 3 [K03174]
  TRAF6 (102765934): TNF receptor associated factor 6 [K03175; EC 2.3.2.27]
  IL1R1 (102775132): interleukin 1 receptor type 1 [K04386]
  CD14 (102773178): CD14 molecule [K04391]
  GADD45B (102751752): growth arrest and DNA damage inducible beta [K04402]
  GADD45A (102752386): growth arrest and DNA damage inducible alpha [K04402]
  GADD45G (102771581): growth arrest and DNA damage inducible gamma [K04402]
  TAB1 (102752149): TGF-beta activated kinase 1 (MAP3K7) binding protein 1 [K04403]
  TAB2 (102770532): TGF-beta activated kinase 1/MAP3K7 binding protein 2 [K04404]
  MAP3K7 (102763957): mitogen-activated protein kinase kinase kinase 7 [K04427; EC 2.7.11.25]
  MAP3K14 (102762988): mitogen-activated protein kinase kinase kinase 14 [K04466; EC 2.7.11.25]
  CHUK (102760888): conserved helix-loop-helix ubiquitous kinase [K04467; EC 2.7.11.10]
  NFKB2 (102762701): nuclear factor kappa B subunit 2 [K04469]
  IL1B (102769803): interleukin 1 beta [K04519]
  BCL2L1 (102753986): BCL2 like 1 [K04570]
  CFLAR (102763362): CASP8 and FADD like apoptosis regulator [K04724]
  XIAP (102755332): X-linked inhibitor of apoptosis [K04725; EC 2.3.2.27]
  ATM (102764679): ATM serine/threonine kinase [K04728; EC 2.7.11.1]
  MYD88 (107183283): myeloid differentiation primary response 88 [K04729]
  IRAK1 (102765985): interleukin 1 receptor associated kinase 1 [K04730; EC 2.7.11.1]
  IRAK4 (102754676): interleukin 1 receptor associated kinase 4 [K04733; EC 2.7.11.1]
  NFKBIA (102763089): NFKB inhibitor alpha [K04734]
  RELA (102770704): RELA proto-oncogene, NF-kB subunit [K04735]
  TNFRSF11A (102768589): TNF receptor superfamily member 11a [K05147]
  EDAR (102775329): ectodysplasin A receptor [K05162]
  EDA2R (102769861): ectodysplasin A2 receptor [K05163]
  LBP (102754536): lipopolysaccharide-binding protein [K05399]
  LY96 (102751815): lymphocyte antigen 96 [K05400]
  102767941: toll-interleukin 1 receptor (TIR) domain-containing adaptor protein [K05403]
  TIRAP (102774520): toll-interleukin 1 receptor (TIR) domain-containing adaptor protein [K05403]
  TICAM2 (102773303): TRIF-related adaptor molecule [K05409]
  LTA (102770131): lymphotoxin alpha [K05468]
  TNFSF11 (102751742): tumor necrosis factor superfamily member 11 [K05473]
  TNFSF13B (102773935): tumor necrosis factor superfamily member 13b [K05476]
  TNFSF14 (102767775): tumor necrosis factor superfamily member 14 [K05477]
  102759752: ectodysplasin-A [K05480]
  102760182: C-X-C motif chemokine 1/2/3 [K05505]
  CCL19 (102773324): C-C motif chemokine ligand 19 [K05512]
  TICAM1 (102754468): toll like receptor adaptor molecule 1 [K05842]
  LYN (102755397): LYN proto-oncogene, Src family tyrosine kinase [K05854; EC 2.7.10.2]
  SYK (102772593): spleen associated tyrosine kinase [K05855; EC 2.7.10.2]
  LCK (102764895): LCK proto-oncogene, Src family tyrosine kinase [K05856; EC 2.7.10.2]
  PLCG2 (102773476): phospholipase C gamma 2 [K05859; EC 3.1.4.11]
  ICAM1 (102767600): intercellular adhesion molecule 1 [K06490]
  VCAM1 (102754525): vascular cell adhesion molecule 1 [K06527]
  102754308: putative V-set and immunoglobulin domain-containing-like protein IGHV4OR15-8 [K06856]
  107181583: putative V-set and immunoglobulin domain-containing-like protein IGHV4OR15-8 [K06856]
  107182802: putative V-set and immunoglobulin domain-containing-like protein IGHV4OR15-8 [K06856]
  IKBKB (102773824): inhibitor of nuclear factor kappa B kinase subunit beta [K07209; EC 2.7.11.10]
  IKBKG (102772051): inhibitor of nuclear factor kappa B kinase subunit gamma [K07210]
  ZAP70 (102775001): tyrosine-protein kinase ZAP-70 [K07360; EC 2.7.10.2]
  LAT (102762878): linker for activation of T-cells [K07362]
  CARD11 (102763511): caspase recruitment domain family member 11 [K07367]
  BCL10 (102754216): B-cell CLL/lymphoma 10 [K07368]
  MALT1 (102752274): MALT1 paracaspase [K07369; EC 3.4.22.-]
  BTK (102758552): Bruton tyrosine kinase [K07370; EC 2.7.10.2]
  BLNK (102769270): B-cell linker [K07371]
  CYLD (102765473): CYLD lysine 63 deubiquitinase [K08601; EC 3.4.19.12]
  RELB (102759568): RELB proto-oncogene, NF-kB subunit [K09253]
  TRAF5 (102764568): TNF receptor associated factor 5 [K09849]
  CXCL8 (102761051): C-X-C motif chemokine ligand 8 [K10030]
  CXCL12 (102753863): C-X-C motif chemokine ligand 12 [K10031]
  PIDD1 (102764536): leucine-rich repeats and death domain-containing protein [K10130]
  TLR4 (102756242): toll like receptor 4 [K10160]
  UBE2I (102767493): ubiquitin conjugating enzyme E2 I [K10577]
  TRIM25 (102773217): tripartite motif containing 25 [K10652; EC 2.3.2.27]
  107184444: T cell receptor alpha chain V region [K10784]
  102759035: T-cell receptor beta chain V region [K10785]
  TNFAIP3 (102761078): TNF alpha induced protein 3 [K11859; EC 3.4.19.12]
  PTGS2 (102774808): prostaglandin-endoperoxide synthase 2 [K11987; EC 1.14.99.1]
  RIGI (102751776): DExD/H-box helicase 58 [K12646; EC 5.6.2.6]
  TAB3 (102772625): TAK1-binding protein 3 [K12793]
  BIRC2 (102771967): baculoviral IAP repeat containing 2 [K16060]
  BIRC3 (102772449): baculoviral IAP repeat containing 3 [K16060]
  CCL21 (102773033): C-C motif chemokine ligand 21 [K16062]
  PIAS4 (102765160): protein inhibitor of activated STAT 4 [K16065; EC 2.3.2.27]
  ERC1 (102771575): ELKS/RAB6-interacting/CAST family member 1 [K16072]
  CCL13 (102759953): C-C motif chemokine 13 [K16595]
  PRKCQ (102767625): protein kinase C theta [K18052; EC 2.7.11.13]
  PRKCB (102757004): protein kinase C beta [K19662; EC 2.7.11.13]
  CARD10 (102775109): caspase recruitment domain-containing protein 10 [K20912]
  CARD14 (102752408): caspase recruitment domain-containing protein 14 [K20913]
  EDARADD (102771809): ectodysplasin-A receptor-associated adapter protein [K23324]
  PARP1 (102771489): poly(ADP-ribose) polymerase 1 [K24070; EC 2.4.2.30]
  PPP1R13L (102756743): RelA-associated inhibitor [K27356]

This pathway is NF-kappa B signaling pathway - Myotis davidii (David's myotis).
KEGG pathway myd04064
Class: Environmental Information Processing > Signal transduction
